EMBL GEMs Zavarzinella formosa DSM 19928: Lipopolysaccharide Biosynthesis / Recycling
Organism: Zavarzinella formosa DSM 19928
50 reactions and 24 genes.
The model file names no subsystems; reactions are grouped by the subsystem or pathway that their identifiers have in BiGG, VMH, KEGG or MetaCyc, so a group may be only a fragment of its pathway.

1. 3-deoxy -D-manno-octulosonic -acid 8-phosphate synthase (KDOPS), EC 2.5.1.55
   D-Arabinose 5-phosphate + H2O + Phosphoenolpyruvate => 3-Deoxy-D-manno-octulosonate 8-phosphate + Phosphate  (cytosol)
   Genes: WP_020469271.1

2. 3-deoxy-manno-octulosonate-8-phosphatase (KDOPP), EC 3.1.3.45
   H2O + 3-Deoxy-D-manno-octulosonate 8-phosphate => 3-Deoxy-D-manno-2-octulosonate + Phosphate  (cytosol)
   Genes: WP_020471004.1

3. 3-deoxy-manno-octulosonate cytidylyltransferase (KDOCT2), EC 2.7.7.38
   CTP + 3-Deoxy-D-manno-2-octulosonate => CMP-3-deoxy-D-manno-octulosonate + Diphosphate  (cytosol)
   Genes: WP_020469201.1

4. 3-deoxy-D-manno-octulosonic acid transferase (MOAT), EC 2.4.99.12
   CMP-3-deoxy-D-manno-octulosonate + 2,3,2'3'-Tetrakis(beta-hydroxymyristoyl)-D-glucosaminyl-1,6-beta-D-glucosamine 1,4'-bisphosphate => CMP + H+ + KDO-lipid IV(A)  (cytosol)
   Genes: WP_020468193.1

5. 3-deoxy-D-manno-octulosonic acid transferase (MOAT2), EC 2.4.99.13
   CMP-3-deoxy-D-manno-octulosonate + KDO-lipid IV(A) => CMP + H+ + KDO(2)-lipid IV(A)  (cytosol)
   Genes: WP_020468193.1

6. Endotoxin Synthesis (lauroyl transferase) (EDTXS1), EC 2.3.1.241
   Dodecanoyl-ACP (n-C12:0ACP) + KDO(2)-lipid IV(A) => Acyl carrier protein + KDO(2)-lipid IV(A) with laurate  (cytosol)
   Genes: WP_020470015.1

7. UDP-N-acetylglucosamine acyltransferase (UAGAAT), EC 2.3.1.129
   (R)-3-Hydroxytetradecanoyl-[acyl-carrier protein] + UDP-N-acetyl-D-glucosamine <=> Acyl carrier protein + UDP-3-O-(3-hydroxytetradecanoyl)-N-acetylglucosamine  (cytosol)
   Genes: WP_052640106.1 or (WP_020474361.1 and WP_052640106.1)

8. UDP-2-N-acetylglucose-2,3-diamine acyltransferase (UAGAATN)
   (R)-3-Hydroxytetradecanoyl-[acyl-carrier protein] + UDP-2-N-acetylglucose-2,3-diamine <=> Acyl carrier protein + H+ + UDP-3-N-(3-hydroxytetradecanoyl)-2-N-acetylglucosediamine  (cytosol)
   Genes: WP_052640106.1

9. UDP-3-N-2-N-acetylglucosediamine deacetylase (UHGADAN)
   H2O + UDP-3-N-(3-hydroxytetradecanoyl)-2-N-acetylglucosediamine => Acetate + UDP-3-N-(3-hydroxytetradecanoyl)-glucose-2,3-diamine  (cytosol)

10. UDP-3-N-(3-hydroxymyristoyl)glucosediamine 2-N-acyltransferase (U23GAATN)
   (R)-3-Hydroxytetradecanoyl-[acyl-carrier protein] + UDP-3-N-(3-hydroxytetradecanoyl)-glucose-2,3-diamine => Acyl carrier protein + H+ + UDP-2,3-bis(3-hydroxytetradecanoyl)glucosediamine  (cytosol)
   Genes: WP_020472085.1

11. Lipid A disaccaride synthase (glucosediaminyl) (LPADSSN)
   2,3-Bis(3-hydroxytetradecanoyl)-beta-D-glucosediamine 1-phosphate + UDP-2,3-bis(3-hydroxytetradecanoyl)glucosediamine => H+ + UDP + Lipid A Disaccharide (glucosediaminyl)  (cytosol)
   Genes: WP_020471683.1

12. Tetraacyldisaccharide 4'kinase (glucosediaminyl) (TDSKN)
   ATP + Lipid A Disaccharide (glucosediaminyl) => ADP + H+ + 2,3,2'3'-Tetrakis(beta-hydroxymyristoyl)-D-glucosaminyl-1,6-beta-D-glucosediaminyl 1,4'-bisphosphate  (cytosol)
   Genes: WP_020472955.1

13. 3-deoxy-D-manno-octulosonic acid transferase (glucosediaminyl) (MOATN)
   CMP-3-deoxy-D-manno-octulosonate + 2,3,2'3'-Tetrakis(beta-hydroxymyristoyl)-D-glucosaminyl-1,6-beta-D-glucosediaminyl 1,4'-bisphosphate => CMP + H+ + KDO-lipid IV(A) (glucosediaminyl)  (cytosol)
   Genes: WP_020468193.1

14. 3-deoxy-D-manno-octulosonic acid transferase (glucosediaminyl) (MOAT2N)
   CMP-3-deoxy-D-manno-octulosonate + KDO-lipid IV(A) (glucosediaminyl) => CMP + H+ + KDO(2)-lipid IV(A) (glucosediaminyl)  (cytosol)
   Genes: WP_020468193.1

15. Endotoxin Synthesis (lauroyl transferase) (glucosediaminyl) (EDTXS1N)
   Dodecanoyl-ACP (n-C12:0ACP) + KDO(2)-lipid IV(A) (glucosediaminyl) => Acyl carrier protein + KDO(2)-lipid IV(A) with laurate (glucosediaminyl)  (cytosol)
   Genes: WP_020470015.1

16. Endotoxin Synthesis (myristoyl transferase) (glucosediaminyl) (EDTXS2N)
   Myristoyl-ACP (n-C14:0ACP) + KDO(2)-lipid IV(A) with laurate (glucosediaminyl) => Acyl carrier protein + KDO(2)-lipid (A) (glucosediaminyl)  (cytosol)

17. Heptosyltransferase I (LPS core synthesis) (glucosediaminyl) (HEPT1N)
   ADP-L-glycero-D-manno-heptose + KDO(2)-lipid (A) (glucosediaminyl) => ADP + H+ + Heptosyl-kdo2-lipidA (glucosediaminyl)  (cytosol)
   Genes: WP_020468110.1

18. Heptosyltransferase II (LPS core synthesis) (glucosediaminyl) (HEPT2N)
   ADP-L-glycero-D-manno-heptose + Heptosyl-kdo2-lipidA (glucosediaminyl) => ADP + H+ + Heptosyl-heptosyl-kdo2-lipidA (glucosediaminyl)  (cytosol)
   Genes: WP_020472953.1

19. Glucosyltransferase (LPS core synthesis) (glucosediamine) (glucosyl-(1->4Hep1)-heptosyl-(1->3)-heptosyl-(1->5)-kdo2-lipidA) (GLCTR4N)
   UDPglucose + Heptosyl-heptosyl-kdo2-lipidA (glucosediaminyl) => H+ + UDP + Glucosyl-heptosyl-heptosyl-kdo2-lipidA (glucosediamine)  (cytosol)

20. Heptosyltransferase (LPS core synthesis) (glucosediamine) (heptosyl-(1->3Hep2)-glucosyl-(1->4Hep1)-heptosyl-(1->3)-heptosyl-(1->5)-kdo2-lipidA) (HEPT5N)
   ADP-L-glycero-D-manno-heptose + Glucosyl-heptosyl-heptosyl-kdo2-lipidA (glucosediamine) => ADP + H+ + Heptosyl-glucosyl-heptosyl-heptosyl-kdo2-lipidA (glucosediamine)  (cytosol)
   Genes: WP_020471405.1

21. Geobacter metallireucens modelified lipid A transport via ABC system (periplasm) (GM2LIPAabcpp)
   ATP [cytosol] + H2O [cytosol] + Heptosyl-glucosyl-heptosyl-heptosyl-kdo2-lipidA (glucosediamine) [cytosol] => ADP [cytosol] + H+ [cytosol] + Phosphate [cytosol] + Heptosyl-glucosyl-heptosyl-heptosyl-kdo2-lipidA (glucosediamine) [periplasm]
   Genes: WP_020473557.1

22. 4-amino-4-deoxy-L-arabinotransferase (LPS lipid A modification, periplasmic face of membrane)) (LA4NTGM2pp)
   Undecaprenyl phosphate-4-amino-4-deoxy-L-arabinose + Heptosyl-glucosyl-heptosyl-heptosyl-kdo2-lipidA (glucosediamine) => Undecaprenyl phosphate + 4-Amino-4-deoxy-L-arabinose modified core oligosaccharide lipid A (G. metallireducens, variant 2)  (periplasm)
   Genes: WP_020474127.1

23. G. metallireducens core lipid A transport via ABC system (periplasm to extracellular) (GM2LIPAabctex)
   ATP [cytosol] + H2O [cytosol] + 4-Amino-4-deoxy-L-arabinose modified core oligosaccharide lipid A (G. metallireducens, variant 2) [periplasm] => ADP [cytosol] + H+ [cytosol] + Phosphate [cytosol] + 4-Amino-4-deoxy-L-arabinose modified core oligosaccharide lipid A (G. metallireducens, variant 2) [extracellular space]

24. Undecaprenyl phosphate transport (cytoplasm to periplasm) (UDCPPtppi)
   Undecaprenyl phosphate [periplasm] => Undecaprenyl phosphate [cytosol]

25. UDP-N-2,N-3-di-(3-hydroxyacyl)glucosediamine pyrophosphatase (USHDN)
   H2O + UDP-2,3-bis(3-hydroxytetradecanoyl)glucosediamine => 2 H+ + UMP + 2,3-Bis(3-hydroxytetradecanoyl)-beta-D-glucosediamine 1-phosphate  (cytosol)

26. UDP-3-O-acetylglucosamine deacetylase (UHGADA), EC 3.5.1.108
   H2O + UDP-3-O-(3-hydroxytetradecanoyl)-N-acetylglucosamine => Acetate + UDP-3-O-(3-hydroxytetradecanoyl)-D-glucosamine  (cytosol)
   Genes: WP_020473502.1

27. UDP-3-O-(3-hydroxymyristoyl)glucosamine acyltransferase (U23GAAT), EC 2.3.1.191
   (R)-3-Hydroxytetradecanoyl-[acyl-carrier protein] + UDP-3-O-(3-hydroxytetradecanoyl)-D-glucosamine => Acyl carrier protein + H+ + UDP-2,3-bis(3-hydroxytetradecanoyl)glucosamine  (cytosol)
   Genes: WP_020472085.1

28. Lipid A disaccaride synthase (LPADSS), EC 2.4.1.182
   2,3-Bis(3-hydroxytetradecanoyl)-beta-D-glucosaminyl 1-phosphate + UDP-2,3-bis(3-hydroxytetradecanoyl)glucosamine => H+ + Lipid A Disaccharide + UDP  (cytosol)
   Genes: WP_020471683.1

29. Tetraacyldisaccharide 4'kinase (TDSK), EC 2.7.1.130
   ATP + Lipid A Disaccharide => ADP + H+ + 2,3,2'3'-Tetrakis(beta-hydroxymyristoyl)-D-glucosaminyl-1,6-beta-D-glucosamine 1,4'-bisphosphate  (cytosol)
   Genes: WP_020472955.1

30. UDP-sugar hydrolase (USHD), EC 3.6.1.54
   H2O + UDP-2,3-bis(3-hydroxytetradecanoyl)glucosamine => 2 H+ + 2,3-Bis(3-hydroxytetradecanoyl)-beta-D-glucosaminyl 1-phosphate + UMP  (cytosol)

31. Endotoxin Synthesis (myristoyl transferase) (EDTXS2), EC 2.3.1.243
   KDO(2)-lipid IV(A) with laurate + Myristoyl-ACP (n-C14:0ACP) => Acyl carrier protein + KDO(2)-lipid (A)  (cytosol)

32. Heptosyltransferase I (LPS core synthesis) (HEPT1), EC 2.4
   ADP-L-glycero-D-manno-heptose + KDO(2)-lipid (A) => ADP + H+ + Heptosyl-kdo2-lipidA  (cytosol)
   Genes: WP_020468110.1 or WP_020471405.1

33. Heptosyltransferase II (LPS core synthesis) (HEPT2), EC 2
   ADP-L-glycero-D-manno-heptose + Heptosyl-kdo2-lipidA => ADP + H+ + Heptosyl-heptosyl-kdo2-lipidA  (cytosol)
   Genes: WP_020472953.1

34. Glucosyltransferase (LPS core synthesis) (glucosyl-(1->4Hep1)-heptosyl-(1->3)-heptosyl-(1->5)-kdo2-lipidA) (GLCTR4)
   Heptosyl-heptosyl-kdo2-lipidA + UDPglucose => H+ + UDP + Glucosyl-heptosyl-heptosyl-kdo2-lipidA  (cytosol)

35. Heptosyltransferase (LPS core synthesis) (heptosyl-(1->3Hep2)-glucosyl-(1->4Hep1)-heptosyl-(1->3)-heptosyl-(1->5)-kdo2-lipidA) (HEPT5)
   ADP-L-glycero-D-manno-heptose + Glucosyl-heptosyl-heptosyl-kdo2-lipidA => ADP + H+ + Heptosyl-glucosyl-heptosyl-heptosyl-kdo2-lipidA  (cytosol)
   Genes: WP_020471405.1

36. Geobacter metallireucens modelified lipid A transport via ABC system (periplasm) (GM1LIPAabcpp)
   ATP [cytosol] + H2O [cytosol] + Heptosyl-glucosyl-heptosyl-heptosyl-kdo2-lipidA [cytosol] => ADP [cytosol] + H+ [cytosol] + Phosphate [cytosol] + Heptosyl-glucosyl-heptosyl-heptosyl-kdo2-lipidA [periplasm]
   Genes: WP_020473557.1

37. 4-amino-4-deoxy-L-arabinotransferase (LPS lipid A modification, periplasmic face of membrane)) (LA4NTGM1pp)
   Undecaprenyl phosphate-4-amino-4-deoxy-L-arabinose + Heptosyl-glucosyl-heptosyl-heptosyl-kdo2-lipidA => Undecaprenyl phosphate + 4-Amino-4-deoxy-L-arabinose modified core oligosaccharide lipid A (G. metallireducens, variant 1)  (periplasm)
   Genes: WP_020474127.1

38. G. metallireducens core lipid A transport via ABC system (periplasm to extracellular) (GM1LIPAabctex)
   ATP [cytosol] + H2O [cytosol] + 4-Amino-4-deoxy-L-arabinose modified core oligosaccharide lipid A (G. metallireducens, variant 1) [periplasm] => ADP [cytosol] + H+ [cytosol] + Phosphate [cytosol] + 4-Amino-4-deoxy-L-arabinose modified core oligosaccharide lipid A (G. metallireducens, variant 1) [extracellular space]

39. Lipid A transport via ABC system (periplasm) (LIPAabcpp)
   ATP [cytosol] + H2O [cytosol] + KDO(2)-lipid (A) [cytosol] => ADP [cytosol] + H+ [cytosol] + Phosphate [cytosol] + KDO(2)-lipid (A) [periplasm]
   Genes: WP_020473557.1 or WP_020473616.1

40. Lipid A transport via vector (periplasm to extracellular) (LIPAtex)
   KDO(2)-lipid (A) [periplasm] => KDO(2)-lipid (A) [extracellular space]

41. Sedoheptulose 7-phosphate isomerase (S7PI), EC 5.3.1.28
   Sedoheptulose 7-phosphate => D-Glycero-D-manno-heptose 7-phosphate  (cytosol)
   Genes: WP_020475472.1

42. D-glycero-D-manno-heptose 7-phosphate kinase (GMHEPK)
   ATP + D-Glycero-D-manno-heptose 7-phosphate => ADP + D-Glycero-D-manno-heptose 1,7-bisphosphate + H+  (cytosol)
   Genes: WP_020472954.1

43. D-glycero-D-manno-heptose 1,7-bisphosphate phosphatase (GMHEPPA)
   D-Glycero-D-manno-heptose 1,7-bisphosphate + H2O => D-Glycero-D-manno-heptose 1-phosphate + Phosphate  (cytosol)

44. D-glycero-D-manno-hepose 1-phosphate adenyltransferase (GMHEPAT), EC 2.7.7.70
   ATP + D-Glycero-D-manno-heptose 1-phosphate + H+ => ADP-D-glycero-D-manno-heptose + Diphosphate  (cytosol)
   Genes: WP_020472954.1

45. ADP-D-glycero-D-manno-heptose epimerase (AGMHE), EC 5.1.3.20
   ADP-D-glycero-D-manno-heptose => ADP-L-glycero-D-manno-heptose  (cytosol)
   Genes: WP_029630306.1

46. UDP-N-acetylglucosamine 3-dehydrogenase, NAD-dependent (UACGAMDH)
   Nicotinamide adenine dinucleotide + UDP-N-acetyl-D-glucosamine <=> H+ + Nicotinamide adenine dinucleotide - reduced + UDP-2-acetamido-2-deoxy-alpha-D-ribo-hexopyranos-3-ulose  (cytosol)
   Genes: WP_020473503.1

47. UDP-2-acetamido-2-deoxy-alpha-D-ribo-hexopyranos-3-ulose 3-aminotransferase (UACGAMOAT)
   L-Glutamate + UDP-2-acetamido-2-deoxy-alpha-D-ribo-hexopyranos-3-ulose <=> 2-Oxoglutarate + UDP-2-N-acetylglucose-2,3-diamine  (cytosol)
   Genes: WP_020473959.1

48. UDP-4''-ketopentose:UDP-4-amino-4-deoxy-L-arabinose aminotransferase (UDPKAAT), EC 2.6.1.87
   L-Glutamate + UDP-4-keto-pyranose <=> 2-Oxoglutarate + Uridine 5''-diphospho-{beta}-4-deoxy-4-amino-L-arabinose  (cytosol)
   Genes: WP_020470184.1 or WP_020471858.1

49. UDP-glucuronate C-4'' decarboxylase (UDPGDC), EC 1.1.1.305
   Nicotinamide adenine dinucleotide + UDP-D-glucuronate => CO2 + Nicotinamide adenine dinucleotide - reduced + UDP-4-keto-pyranose  (cytosol)

50. Transport (cytoplasm to periplasm) (ULA4Ntppi)
   Undecaprenyl phosphate-4-amino-4-deoxy-L-arabinose [cytosol] => Undecaprenyl phosphate-4-amino-4-deoxy-L-arabinose [periplasm]